Pentose and glucuronate interconversion in Cohnella nanjingensis

Class: Carbohydrate metabolism. Proteins placed by automatic annotation (unreviewed entries).

Member: glucuronate isomerase (EC 5.3.1.12). Genes: uxaC (H7C19_07630, A0A7X0RN26), uxaC (H7C19_11920, A0A7X0RPP8)
  D-glucuronate = D-fructuronate [RHEA:13049]
  aldehydo-D-galacturonate = keto-D-tagaturonate [RHEA:27702]
Member: mannonate dehydratase (EC 4.2.1.8). Genes: uxuA (H7C19_11910, A0A7X0RS26), H7C19_20445 (A0A7X0RT64), H7C19_17785 (A0A7X0VFX9)
  D-mannonate = 2-dehydro-3-deoxy-D-gluconate + H2O [RHEA:20097]
